EMBL GEMs Polaribacter dokdonensis DSW 5: Cell Envelope Biosynthesis
Organism: Polaribacter dokdonensis DSW 5
118 reactions and 41 genes.
The model file names no subsystems; reactions are grouped by the subsystem or pathway that their identifiers have in BiGG, VMH, KEGG or MetaCyc, so a group may be only a fragment of its pathway.

1. 3-oxoacyl-[acyl-carrier-protein] reductase (n-C4:0), EC 1.1.1.100
   Acetoacetyl-ACP + H+ + NADPH <-> (3R)-3-Hydroxyacyl-[acyl-carrier protein] + NADP+  (cytosol)
   Genes: WP_053973121.1 or WP_053973603.1 or WP_053973745.1 or WP_053974046.1 or WP_053974760.1 or WP_053975221.1

2. 3-hydroxyacyl-[acyl-carrier-protein] dehydratase (n-C4:0), EC 4.2.1.58
   (3R)-3-Hydroxyacyl-[acyl-carrier protein] -> But-2-enoyl-[acyl-carrier protein] + H2O  (cytosol)
   Genes: WP_053973823.1 or WP_053974765.1

3. Enoyl-[acyl-carrier-protein] reductase (NADH) (n-C4:0), EC 2.3.1.-
   But-2-enoyl-[acyl-carrier protein] + H+ + NADH -> Butyryl-ACP (n-C4:0ACP) + NAD+  (cytosol)
   Genes: WP_015482375.1 or WP_053974565.1

4. 3-oxoacyl-[acyl-carrier-protein] synthase (n-C6:0), EC 2.3.1.86
   Butyryl-ACP (n-C4:0ACP) + H+ + Malonyl-[acyl-carrier protein] -> 3-Oxohexanoyl-[acyl-carrier protein] + Acyl carrier protein + CO2  (cytosol)
   Genes: WP_053973717.1 or WP_053973821.1 or WP_053973824.1 or WP_053973919.1

5. 3-oxoacyl-[acyl-carrier-protein] reductase (n-C6:0), EC 2.3.1.86
   3-Oxohexanoyl-[acyl-carrier protein] + H+ + NADPH <-> (R)-3-Hydroxyhexanoyl-[acyl-carrier protein] + NADP+  (cytosol)
   Genes: WP_053973121.1 or WP_053973603.1 or WP_053973745.1 or WP_053974046.1 or WP_053974760.1 or WP_053975221.1

6. 3-hydroxyacyl-[acyl-carrier-protein] dehydratase (n-C6:0), EC 4.2.1.59
   (R)-3-Hydroxyhexanoyl-[acyl-carrier protein] -> H2O + Trans-Hex-2-enoyl-[acyl-carrier protein]  (cytosol)
   Genes: WP_053973823.1 or WP_053974765.1

7. Enoyl-[acyl-carrier-protein] reductase (NADH) (n-C6:0), EC 2.3.1.-
   H+ + NADH + Trans-Hex-2-enoyl-[acyl-carrier protein] -> Hexanoyl-ACP (n-C6:0ACP) + NAD+  (cytosol)
   Genes: WP_015482375.1 or WP_053974565.1

8. 3-oxoacyl-[acyl-carrier-protein] synthase (n-C8:0), EC 2.3.1.86
   H+ + Hexanoyl-ACP (n-C6:0ACP) + Malonyl-[acyl-carrier protein] -> 3-Oxooctanoyl-[acyl-carrier protein] + Acyl carrier protein + CO2  (cytosol)
   Genes: WP_053973717.1 or WP_053973821.1 or WP_053973824.1 or WP_053973919.1

9. 3-oxoacyl-[acyl-carrier-protein] reductase (n-C8:0), EC 2.3.1.86
   3-Oxooctanoyl-[acyl-carrier protein] + H+ + NADPH <-> (R)-3-Hydroxyoctanoyl-[acyl-carrier protein] + NADP+  (cytosol)
   Genes: WP_053973121.1 or WP_053973603.1 or WP_053973745.1 or WP_053974046.1 or WP_053974760.1 or WP_053975221.1

10. 3-hydroxyacyl-[acyl-carrier-protein] dehydratase (n-C8:0), EC 4.2.1.59
   (R)-3-Hydroxyoctanoyl-[acyl-carrier protein] -> H2O + Trans-Oct-2-enoyl-[acyl-carrier protein]  (cytosol)
   Genes: WP_053973823.1 or WP_053974765.1

11. Enoyl-[acyl-carrier-protein] reductase (NADH) (n-C8:0), EC 2.3.1.-
   H+ + NADH + Trans-Oct-2-enoyl-[acyl-carrier protein] -> NAD+ + Octanoyl-ACP (n-C8:0ACP)  (cytosol)
   Genes: WP_015482375.1 or WP_053974565.1

12. 3-oxoacyl-[acyl-carrier-protein] synthase (n-C10:0), EC 2.3.1.86
   H+ + Malonyl-[acyl-carrier protein] + Octanoyl-ACP (n-C8:0ACP) -> 3-Oxodecanoyl-[acyl-carrier protein] + Acyl carrier protein + CO2  (cytosol)
   Genes: WP_053973717.1 or WP_053973821.1 or WP_053973824.1 or WP_053973919.1

13. 3-oxoacyl-[acyl-carrier-protein] reductase (n-C10:0), EC 2.3.1.86
   3-Oxodecanoyl-[acyl-carrier protein] + H+ + NADPH <-> (R)-3-Hydroxydecanoyl-[acyl-carrier protein] + NADP+  (cytosol)
   Genes: WP_053973121.1 or WP_053973603.1 or WP_053973745.1 or WP_053974046.1 or WP_053974760.1 or WP_053975221.1

14. 3-hydroxyacyl-[acyl-carrier-protein] dehydratase (n-C10:0), EC 4.2.1.59
   (R)-3-Hydroxydecanoyl-[acyl-carrier protein] -> H2O + Trans-Dec-2-enoyl-[acyl-carrier protein]  (cytosol)
   Genes: WP_053973823.1 or WP_053974765.1

15. Enoyl-[acyl-carrier-protein] reductase (NADH) (n-C10:0), EC 2.3.1.-
   H+ + NADH + Trans-Dec-2-enoyl-[acyl-carrier protein] -> Decanoyl-ACP (n-C10:0ACP) + NAD+  (cytosol)
   Genes: WP_015482375.1 or WP_053974565.1

16. 3-oxoacyl-[acyl-carrier-protein] synthase (n-C12:0), EC 2.3.1.86
   Decanoyl-ACP (n-C10:0ACP) + H+ + Malonyl-[acyl-carrier protein] -> 3-Oxododecanoyl-[acyl-carrier protein] + Acyl carrier protein + CO2  (cytosol)
   Genes: WP_053973717.1 or WP_053973821.1 or WP_053973824.1 or WP_053973919.1

17. 3-oxoacyl-[acyl-carrier-protein] reductase (n-C12:0), EC 2.3.1.86
   3-Oxododecanoyl-[acyl-carrier protein] + H+ + NADPH <-> (R)-3-Hydroxydodecanoyl-[acyl-carrier protein] + NADP+  (cytosol)
   Genes: WP_053973121.1 or WP_053973603.1 or WP_053973745.1 or WP_053974046.1 or WP_053974760.1 or WP_053975221.1

18. 3-hydroxyacyl-[acyl-carrier-protein] dehydratase (n-C12:0), EC 4.2.1.59
   (R)-3-Hydroxydodecanoyl-[acyl-carrier protein] -> H2O + Trans-Dodec-2-enoyl-[acyl-carrier protein]  (cytosol)
   Genes: WP_053973823.1 or WP_053974765.1

19. Enoyl-[acyl-carrier-protein] reductase (NADH) (n-C12:0), EC 2.3.1.-
   H+ + NADH + Trans-Dodec-2-enoyl-[acyl-carrier protein] -> Dodecanoyl-ACP (n-C12:0ACP) + NAD+  (cytosol)
   Genes: WP_015482375.1 or WP_053974565.1

20. 3-oxoacyl-[acyl-carrier-protein] synthase (n-C14:0), EC 2.3.1.86
   Dodecanoyl-ACP (n-C12:0ACP) + H+ + Malonyl-[acyl-carrier protein] -> 3-Oxotetradecanoyl-[acyl-carrier protein] + Acyl carrier protein + CO2  (cytosol)
   Genes: WP_053973717.1 or WP_053973821.1 or WP_053973824.1 or WP_053973919.1

21. 3-oxoacyl-[acyl-carrier-protein] reductase (n-C14:0), EC 2.3.1.86
   3-Oxotetradecanoyl-[acyl-carrier protein] + H+ + NADPH <-> (R)-3-Hydroxytetradecanoyl-[acyl-carrier protein] + NADP+  (cytosol)
   Genes: WP_053973121.1 or WP_053973603.1 or WP_053973745.1 or WP_053974046.1 or WP_053974760.1 or WP_053975221.1

22. 3-hydroxyacyl-[acyl-carrier-protein] dehydratase (n-C14:0), EC 4.2.1.59
   (R)-3-Hydroxytetradecanoyl-[acyl-carrier protein] -> H2O + Trans-Tetradec-2-enoyl-[acyl-carrier protein]  (cytosol)
   Genes: WP_053973823.1 or WP_053974765.1

23. Enoyl-[acyl-carrier-protein] reductase (NADH) (n-C14:0), EC 2.3.1.-
   H+ + NADH + Trans-Tetradec-2-enoyl-[acyl-carrier protein] -> Myristoyl-ACP (n-C14:0ACP) + NAD+  (cytosol)
   Genes: WP_015482375.1 or WP_053974565.1

24. 3-oxoacyl-[acyl-carrier-protein] synthase (n-C16:0), EC 2.3.1.86
   H+ + Malonyl-[acyl-carrier protein] + Myristoyl-ACP (n-C14:0ACP) -> 3-Oxohexadecanoyl-[acyl-carrier protein] + Acyl carrier protein + CO2  (cytosol)
   Genes: WP_053973717.1 or WP_053973821.1 or WP_053973824.1 or WP_053973919.1

25. 3-oxoacyl-[acyl-carrier-protein] reductase (n-C16:0), EC 2.3.1.86
   3-Oxohexadecanoyl-[acyl-carrier protein] + H+ + NADPH <-> R-3-hydroxypalmitoyl-[acyl-carrier protein] + NADP+  (cytosol)
   Genes: WP_053973121.1 or WP_053973603.1 or WP_053973745.1 or WP_053974046.1 or WP_053974760.1 or WP_053975221.1

26. 3-hydroxyacyl-[acyl-carrier-protein] dehydratase (n-C16:0), EC 4.2.1.59
   R-3-hydroxypalmitoyl-[acyl-carrier protein] -> H2O + Trans-Hexadec-2-enoyl-[acyl-carrier protein]  (cytosol)
   Genes: WP_053973823.1 or WP_053974765.1

27. Enoyl-[acyl-carrier-protein] reductase (NADH) (n-C16:0), EC 1.3.1.9
   H+ + NADH + Trans-Hexadec-2-enoyl-[acyl-carrier protein] -> NAD+ + Palmitoyl-ACP (n-C16:0ACP)  (cytosol)
   Genes: WP_015482375.1 or WP_053974565.1

28. 3-oxoacyl-[acyl-carrier-protein] synthase (n-C18:0), EC 2.3.1.41
   H+ + Malonyl-[acyl-carrier protein] + Palmitoyl-ACP (n-C16:0ACP) -> 3-Oxooctadecanoyl-[acyl-carrier protein] + Acyl carrier protein + CO2  (cytosol)
   Genes: WP_053973717.1 or WP_053973821.1 or WP_053973824.1 or WP_053973919.1

29. 3-oxoacyl-[acyl-carrier-protein] reductase (n-C18:0), EC 1.1.1.100
   3-Oxooctadecanoyl-[acyl-carrier protein] + H+ + NADPH <-> (R)-3-Hydroxyoctadecanoyl-[acyl-carrier protein] + NADP+  (cytosol)
   Genes: WP_053973121.1 or WP_053973603.1 or WP_053973745.1 or WP_053974046.1 or WP_053974760.1 or WP_053975221.1

30. 3-hydroxyacyl-[acyl-carrier-protein] dehydratase (n-C18:0), EC 4.2.1.61
   (R)-3-Hydroxyoctadecanoyl-[acyl-carrier protein] -> H2O + Trans-octadec-2-enoyl-[acyl-carrier protein]  (cytosol)
   Genes: WP_053973823.1 or WP_053974765.1

31. Enoyl-[acyl-carrier-protein] reductase (NADH) (n-C18:0), EC 1.3.1.9
   H+ + NADH + Trans-octadec-2-enoyl-[acyl-carrier protein] -> NAD+ + Octadecanoyl-ACP (n-C18:0ACP)  (cytosol)
   Genes: WP_015482375.1 or WP_053974565.1

32. Enoyl-[acyl-carrier-protein] reductase (NADPH) (n-C18:0), EC 1.3.1.10
   H+ + NADPH + Trans-octadec-2-enoyl-[acyl-carrier protein] -> NADP+ + Octadecanoyl-ACP (n-C18:0ACP)  (cytosol)
   Genes: WP_015482375.1

33. Acyl-[acyl-carrier-protein] synthetase (n-C14:0), EC 6.2.1.20
   Acyl carrier protein + ATP + Tetradecanoate (n-C14:0) -> AMP + Myristoyl-ACP (n-C14:0ACP) + Diphosphate  (cytosol)

34. Fatty-acyl-ACP hydrolase, EC 3.1.2.14
   H2O + Myristoyl-ACP (n-C14:0ACP) -> Acyl carrier protein + H+ + Tetradecanoate (n-C14:0)  (cytosol)
   Genes: WP_053975245.1

35. Acyl-[acyl-carrier-protein] synthetase  (n-C14:1), EC 6.2.1.20
   Acyl carrier protein + ATP + Tetradecenoate (n-C14:1) -> AMP + Diphosphate + Cis-tetradec-7-enoyl-[acyl-carrier protein] (n-C14:1)  (cytosol)

36. 3-oxoacyl-[acyl-carrier-protein] synthase (n-C16:1), EC 2.3.1.41
   H+ + Malonyl-[acyl-carrier protein] + Cis-tetradec-7-enoyl-[acyl-carrier protein] (n-C14:1) -> 3-oxo-cis-palm-9-eoyl-[acyl-carrier protein] + Acyl carrier protein + CO2  (cytosol)
   Genes: WP_053973717.1 or WP_053973821.1 or WP_053973824.1 or WP_053973919.1

37. 3-oxoacyl-[acyl-carrier-protein] reductase (n-C16:1), EC 1.1.1.100
   3-oxo-cis-palm-9-eoyl-[acyl-carrier protein] + H+ + NADPH -> (R)-3-hydroxy-cis-palm-9-eoyl-[acyl-carrier protein] + NADP+  (cytosol)
   Genes: WP_053973121.1 or WP_053973603.1 or WP_053973745.1 or WP_053974046.1 or WP_053974760.1 or WP_053975221.1

38. 3-hydroxyacyl-[acyl-carrier-protein] dehydratase (n-C16:1), EC 4.2.1.61
   (R)-3-hydroxy-cis-palm-9-eoyl-[acyl-carrier protein] -> H2O + Trans-3-cis-9-palmitoleoyl-[acyl-carrier protein]  (cytosol)
   Genes: WP_053973823.1 or WP_053974765.1

39. Enoyl-[acyl-carrier-protein] reductase (NADH) (n-C16:1), EC 1.3.1.9
   H+ + NADH + Trans-3-cis-9-palmitoleoyl-[acyl-carrier protein] -> Cis-hexadec-9-enoyl-[acyl-carrier protein] (n-C16:1) + NAD+  (cytosol)
   Genes: WP_015482375.1 or WP_053974565.1

40. 3-oxoacyl-[acyl-carrier-protein] synthase (n-C18:1), EC 2.3.1.179
   H+ + Cis-hexadec-9-enoyl-[acyl-carrier protein] (n-C16:1) + Malonyl-[acyl-carrier protein] -> 3-oxo-cis-vacc-11-enoyl-[acyl-carrier protein] + Acyl carrier protein + CO2  (cytosol)
   Genes: WP_053973717.1 or WP_053973821.1 or WP_053973824.1 or WP_053973919.1

41. 3-oxoacyl-[acyl-carrier-protein] reductase (n-C18:1), EC 1.1.1.100
   3-oxo-cis-vacc-11-enoyl-[acyl-carrier protein] + H+ + NADPH -> (R)-3-hydroxy-cis-vacc-11-enoyl-[acyl-carrier protein] + NADP+  (cytosol)
   Genes: WP_053973121.1 or WP_053973603.1 or WP_053973745.1 or WP_053974046.1 or WP_053974760.1 or WP_053975221.1

42. 3-hydroxyacyl-[acyl-carrier-protein] dehydratase (n-C18:1), EC 4.2.1.61
   (R)-3-hydroxy-cis-vacc-11-enoyl-[acyl-carrier protein] -> H2O + Trans-3-cis-11-vacceoyl-[acyl-carrier protein]  (cytosol)
   Genes: WP_053973823.1 or WP_053974765.1

43. Enoyl-[acyl-carrier-protein] reductase (NADH) (n-C18:1), EC 1.3.1.9
   H+ + NADH + Trans-3-cis-11-vacceoyl-[acyl-carrier protein] -> NAD+ + Cis-octadec-11-enoyl-[acyl-carrier protein] (n-C18:1)  (cytosol)
   Genes: WP_015482375.1 or WP_053974565.1

44. Enoyl-[acyl-carrier-protein] reductase (NADPH) (n-C18:1), EC 1.3.1.10
   H+ + NADPH + Trans-3-cis-11-vacceoyl-[acyl-carrier protein] -> NADP+ + Cis-octadec-11-enoyl-[acyl-carrier protein] (n-C18:1)  (cytosol)
   Genes: WP_015482375.1

45. Acyl-[acyl-carrier-protein] synthetase  (n-C16:1)
   Acyl carrier protein + ATP + Hexadecenoate (n-C16:1) -> AMP + Cis-hexadec-9-enoyl-[acyl-carrier protein] (n-C16:1) + Diphosphate  (cytosol)

46. Fatty-acyl-ACP hydrolase, EC 3.1.2.14
   H2O + Cis-hexadec-9-enoyl-[acyl-carrier protein] (n-C16:1) -> Acyl carrier protein + H+ + Hexadecenoate (n-C16:1)  (cytosol)
   Genes: WP_053975245.1

47. Acyl-[acyl-carrier-protein] synthetase  (n-C18:1)
   Acyl carrier protein + ATP + Octadecenoate (n-C18:1) -> AMP + Cis-octadec-11-enoyl-[acyl-carrier protein] (n-C18:1) + Diphosphate  (cytosol)

48. Acyl-[acyl-carrier-protein] synthetase  (n-C18:0), EC 6.2.1.20
   Acyl carrier protein + ATP + Octadecanoate (n-C18:0) -> AMP + Octadecanoyl-ACP (n-C18:0ACP) + Diphosphate  (cytosol)

49. Acyl-[acyl-carrier-protein] synthetase  (n-C12:0), EC 6.2.1.
   Acyl carrier protein + ATP + Dodecanoate (n-C12:0) -> AMP + Dodecanoyl-ACP (n-C12:0ACP) + Diphosphate  (cytosol)

50. Fatty-acyl-ACP hydrolase, EC 3.1.2.21
   Dodecanoyl-ACP (n-C12:0ACP) + H2O -> Acyl carrier protein + Dodecanoate (n-C12:0) + H+  (cytosol)
   Genes: WP_053975245.1

51. Acyl-[acyl-carrier-protein] synthetase  (n-C10:0), EC 6.2.1.20
   Acyl carrier protein + ATP + Decanoate (n-C10:0) -> AMP + Decanoyl-ACP (n-C10:0ACP) + Diphosphate  (cytosol)

52. Fatty-acyl-ACP hydrolase, EC 3.1.2.21
   Decanoyl-ACP (n-C10:0ACP) + H2O -> Acyl carrier protein + Decanoate (n-C10:0) + H+  (cytosol)
   Genes: WP_053975245.1

53. Acyl-[acyl-carrier-protein] synthetase  (n-C8:0), EC 6.2.1.
   Acyl carrier protein + ATP + Octanoate (n-C8:0) -> AMP + Octanoyl-ACP (n-C8:0ACP) + Diphosphate  (cytosol)

54. Fatty-acyl-ACP hydrolase, EC 3.1.2.21
   H2O + Octanoyl-ACP (n-C8:0ACP) -> Acyl carrier protein + H+ + Octanoate (n-C8:0)  (cytosol)
   Genes: WP_053975245.1

55. Enoyl-[acyl-carrier-protein] reductase (NADPH) (n-C16:1), EC 1.3.1.10
   H+ + NADPH + Trans-3-cis-9-palmitoleoyl-[acyl-carrier protein] -> Cis-hexadec-9-enoyl-[acyl-carrier protein] (n-C16:1) + NADP+  (cytosol)
   Genes: WP_015482375.1

56. Fatty-acyl-ACP hydrolase, EC 3.1.2.14
   H2O + Cis-tetradec-7-enoyl-[acyl-carrier protein] (n-C14:1) -> Acyl carrier protein + H+ + Tetradecenoate (n-C14:1)  (cytosol)
   Genes: WP_053975245.1

57. Fatty-acyl-ACP hydrolase, EC 3.1.2.14
   H2O + Palmitoyl-ACP (n-C16:0ACP) -> Acyl carrier protein + H+ + Hexadecanoate (n-C16:0)  (cytosol)
   Genes: WP_053975245.1

58. Enoyl-[acyl-carrier-protein] reductase (NADPH) (n-C16:0), EC 1.3.1.10
   H+ + NADPH + Trans-Hexadec-2-enoyl-[acyl-carrier protein] -> NADP+ + Palmitoyl-ACP (n-C16:0ACP)  (cytosol)
   Genes: WP_015482375.1

59. Enoyl-[acyl-carrier-protein] reductase (NADPH) (n-C14:0), EC 2.3.1.86
   H+ + NADPH + Trans-Tetradec-2-enoyl-[acyl-carrier protein] -> Myristoyl-ACP (n-C14:0ACP) + NADP+  (cytosol)
   Genes: WP_015482375.1

60. Enoyl-[acyl-carrier-protein] reductase (NADPH) (n-C12:0), EC 2.3.1.86
   H+ + NADPH + Trans-Dodec-2-enoyl-[acyl-carrier protein] -> Dodecanoyl-ACP (n-C12:0ACP) + NADP+  (cytosol)
   Genes: WP_015482375.1

61. Enoyl-[acyl-carrier-protein] reductase (NADPH) (n-C10:0), EC 2.3.1.86
   H+ + NADPH + Trans-Dec-2-enoyl-[acyl-carrier protein] -> Decanoyl-ACP (n-C10:0ACP) + NADP+  (cytosol)
   Genes: WP_015482375.1

62. Trans-2-decenoyl-ACP isomerase
   Trans-Dec-2-enoyl-[acyl-carrier protein] <-> Cis-dec-3-enoyl-[acyl-carrier protein] (n-C10:1)  (cytosol)
   Genes: WP_053974765.1

63. 3-oxoacyl-[acyl-carrier-protein] synthase (n-C12:1), EC 2.3.1.41
   Cis-dec-3-enoyl-[acyl-carrier protein] (n-C10:1) + H+ + Malonyl-[acyl-carrier protein] -> 3-oxo-cis-dodec-5-enoyl-[acyl-carrier protein] + Acyl carrier protein + CO2  (cytosol)
   Genes: WP_053973717.1 or WP_053973821.1 or WP_053973824.1 or WP_053973919.1

64. 3-oxoacyl-[acyl-carrier-protein] reductase (n-C12:1), EC 1.1.1.100
   3-oxo-cis-dodec-5-enoyl-[acyl-carrier protein] + H+ + NADPH -> (R)-3-hydroxy-cis-dodec-5-enoyl-[acyl-carrier protein] + NADP+  (cytosol)
   Genes: WP_053973121.1 or WP_053973603.1 or WP_053973745.1 or WP_053974046.1 or WP_053974760.1 or WP_053975221.1

65. 3-hydroxyacyl-[acyl-carrier-protein] dehydratase (n-C12:1), EC 4.2.1.61
   (R)-3-hydroxy-cis-dodec-5-enoyl-[acyl-carrier protein] -> H2O + Trans-3-cis-5-dodecenoyl-[acyl-carrier protein]  (cytosol)
   Genes: WP_053973823.1 or WP_053974765.1

66. Enoyl-[acyl-carrier-protein] reductase (NADH) (n-C12:1), EC 1.3.1.9
   H+ + NADH + Trans-3-cis-5-dodecenoyl-[acyl-carrier protein] -> Cis-dodec-5-enoyl-[acyl-carrier protein] (n-C12:1) + NAD+  (cytosol)
   Genes: WP_015482375.1 or WP_053974565.1

67. 3-oxoacyl-[acyl-carrier-protein] synthase (n-C14:1), EC 2.3.1.41
   Cis-dodec-5-enoyl-[acyl-carrier protein] (n-C12:1) + H+ + Malonyl-[acyl-carrier protein] -> 3-oxo-cis-myristol-7-eoyl-[acyl-carrier protein] + Acyl carrier protein + CO2  (cytosol)
   Genes: WP_053973717.1 or WP_053973821.1 or WP_053973824.1 or WP_053973919.1

68. 3-oxoacyl-[acyl-carrier-protein] reductase (n-C14:1), EC 1.1.1.100
   3-oxo-cis-myristol-7-eoyl-[acyl-carrier protein] + H+ + NADPH -> (R)-3-hydroxy-cis-myristol-7-eoyl-[acyl-carrier protein] + NADP+  (cytosol)
   Genes: WP_053973121.1 or WP_053973603.1 or WP_053973745.1 or WP_053974046.1 or WP_053974760.1 or WP_053975221.1

69. 3-hydroxyacyl-[acyl-carrier-protein] dehydratase (n-C14:1), EC 4.2.1.61
   (R)-3-hydroxy-cis-myristol-7-eoyl-[acyl-carrier protein] -> H2O + Trans-3-cis-7-myristoleoyl-[acyl-carrier protein]  (cytosol)
   Genes: WP_053973823.1 or WP_053974765.1

70. Enoyl-[acyl-carrier-protein] reductase (NADH) (n-C14:1), EC 1.3.1.9
   H+ + NADH + Trans-3-cis-7-myristoleoyl-[acyl-carrier protein] -> NAD+ + Cis-tetradec-7-enoyl-[acyl-carrier protein] (n-C14:1)  (cytosol)
   Genes: WP_015482375.1 or WP_053974565.1

71. Enoyl-[acyl-carrier-protein] reductase (NADPH) (n-C14:1), EC 1.3.1.10
   H+ + NADPH + Trans-3-cis-7-myristoleoyl-[acyl-carrier protein] -> NADP+ + Cis-tetradec-7-enoyl-[acyl-carrier protein] (n-C14:1)  (cytosol)
   Genes: WP_015482375.1

72. Enoyl-[acyl-carrier-protein] reductase (NADPH) (n-C12:1), EC 1.3.1.10
   H+ + NADPH + Trans-3-cis-5-dodecenoyl-[acyl-carrier protein] -> Cis-dodec-5-enoyl-[acyl-carrier protein] (n-C12:1) + NADP+  (cytosol)
   Genes: WP_015482375.1

73. Enoyl-[acyl-carrier-protein] reductase (NADPH) (n-C8:0), EC 2.3.1.86
   H+ + NADPH + Trans-Oct-2-enoyl-[acyl-carrier protein] -> NADP+ + Octanoyl-ACP (n-C8:0ACP)  (cytosol)
   Genes: WP_015482375.1

74. Enoyl-[acyl-carrier-protein] reductase (NADPH) (n-C6:0), EC 2.3.1.86
   H+ + NADPH + Trans-Hex-2-enoyl-[acyl-carrier protein] -> Hexanoyl-ACP (n-C6:0ACP) + NADP+  (cytosol)
   Genes: WP_015482375.1

75. Enoyl-[acyl-carrier-protein] reductase (NADPH) (n-C4:0), EC 2.3.1.86
   But-2-enoyl-[acyl-carrier protein] + H+ + NADPH -> Butyryl-ACP (n-C4:0ACP) + NADP+  (cytosol)
   Genes: WP_015482375.1

76. D-alanine-D-alanine ligase (reversible), EC 6.3.2.4
   2 D-Alanine + ATP <-> ADP + D-Alanyl-D-alanine + H+ + Phosphate  (cytosol)
   Genes: WP_053973082.1

77. UDP-N-acetylmuramoyl-L-alanyl-D-glutamyl-meso-2,6-diaminopimeloyl-D-alanyl-D-alanine synthetase, EC 6.3.2.10
   D-Alanyl-D-alanine + ATP + UDP-N-acetylmuramoyl-L-alanyl-D-gamma-glutamyl-meso-2,6-diaminopimelate -> ADP + H+ + Phosphate + UDP-N-acetylmuramoyl-L-alanyl-D-glutamyl-meso-2,6-diaminopimeloyl-D-alanyl-D-alanine  (cytosol)
   Genes: WP_053972920.1

78. Phospho-N-acetylmuramoyl-pentapeptide-transferase (meso-2,6-diaminopimelate), EC 2.7.8.13
   Undecaprenyl phosphate + UDP-N-acetylmuramoyl-L-alanyl-D-glutamyl-meso-2,6-diaminopimeloyl-D-alanyl-D-alanine -> Undecaprenyl-diphospho-N-acetylmuramoyl-L-alanyl-D-glutamyl-meso-2,6-diaminopimeloyl-D-alanyl-D-alanine + UMP  (cytosol)
   Genes: WP_053974217.1

79. UDP-N-acetylglucosamine-N-acetylmuramyl-(pentapeptide)pyrophosphoryl-undecaprenol N-acetylglucosamine transferase, EC 2.4.1.227
   UDP-N-acetyl-D-glucosamine + Undecaprenyl-diphospho-N-acetylmuramoyl-L-alanyl-D-glutamyl-meso-2,6-diaminopimeloyl-D-alanyl-D-alanine -> H+ + Undecaprenyl-diphospho-N-acetylmuramoyl-(N-acetylglucosamine)-L-ala-D-glu-meso-2,6-diaminopimeloyl-D-ala-D-ala + UDP  (cytosol)
   Genes: WP_053974220.1

80. Ethanolamine ammonia-lyase, EC 4.3.1.7
   Ethanolamine -> Acetaldehyde + Ammonium  (cytosol)

81. Fatty-acid-CoA thioesterase (decanoate), EC 3.1.2.2
   Decanoyl-CoA (n-C10:0CoA) + H2O -> CoA + Decanoate (n-C10:0) + H+  (cytosol)
   Genes: WP_053973497.1

82. Fatty-acid-CoA thioesterase (dodecanoate), EC 3.1.2.2
   Dodecanoyl-CoA (n-C12:0CoA) + H2O -> CoA + Dodecanoate (n-C12:0) + H+  (cytosol)
   Genes: WP_053973497.1

83. Fatty-acid-CoA thioesterase (tetradecanoate), EC 3.1.2.2
   H2O + Tetradecanoyl-CoA (n-C14:0CoA) -> CoA + H+ + Tetradecanoate (n-C14:0)  (cytosol)
   Genes: WP_053973461.1 or WP_053973497.1

84. Fatty-acid-CoA thioesterase (hexadecanoate), EC 3.1.2.22
   H2O + Palmitoyl-CoA (n-C16:0CoA) -> CoA + H+ + Hexadecanoate (n-C16:0)  (cytosol)
   Genes: WP_053973461.1 or WP_053973497.1

85. Fatty-acid-CoA thioesterase (octadecanoate), EC 3.1.2.2
   H2O + Stearoyl-CoA (n-C18:0CoA) -> CoA + H+ + Octadecanoate (n-C18:0)  (cytosol)
   Genes: WP_053973497.1

86. Fatty-acid-CoA thioesterase (hexanoate)
   H2O + Hexanoyl-CoA (n-C6:0CoA) -> CoA + H+ + Hexanoate (n-C6:0)  (cytosol)
   Genes: WP_053973497.1

87. Fatty-acid-CoA thioesterase (octanoate)
   H2O + Octanoyl-CoA (n-C8:0CoA) -> CoA + H+ + Octanoate (n-C8:0)  (cytosol)
   Genes: WP_053973497.1

88. Fatty-acid-CoA ligase (tetradecenoate transport via vectoral Co-A coupling)
   ATP [cytosol] + CoA [cytosol] + H+ [periplasm] + Tetradecenoate (n-C14:1) [periplasm] -> AMP [cytosol] + H+ [cytosol] + Diphosphate [cytosol] + Tetradecenoyl-CoA (n-C14:1CoA) [cytosol]

89. Fatty-acid-CoA thioesterase (tetradecenoate)
   H2O + Tetradecenoyl-CoA (n-C14:1CoA) -> CoA + H+ + Tetradecenoate (n-C14:1)  (cytosol)
   Genes: WP_053973497.1

90. Fatty-acid-CoA ligase (hexadecenoate transport via vectoral Co-A coupling)
   ATP [cytosol] + CoA [cytosol] + H+ [periplasm] + Hexadecenoate (n-C16:1) [periplasm] -> AMP [cytosol] + H+ [cytosol] + Hexadecenoyl-CoA (n-C16:1CoA) [cytosol] + Diphosphate [cytosol]

91. Fatty-acid-CoA thioesterase (hexadecenoate)
   H2O + Hexadecenoyl-CoA (n-C16:1CoA) -> CoA + H+ + Hexadecenoate (n-C16:1)  (cytosol)
   Genes: WP_053973461.1 or WP_053973497.1

92. Fatty-acid-CoA ligase (octadecenoate transport via vectoral Co-A coupling)
   ATP [cytosol] + CoA [cytosol] + H+ [periplasm] + Octadecenoate (n-C18:1) [periplasm] -> AMP [cytosol] + H+ [cytosol] + Octadecenoyl-CoA (n-C18:1CoA) [cytosol] + Diphosphate [cytosol]

93. Fatty-acid-CoA thioesterase (octadecenoate)
   H2O + Octadecenoyl-CoA (n-C18:1CoA) -> CoA + H+ + Octadecenoate (n-C18:1)  (cytosol)
   Genes: WP_053973497.1

94. Glucosamine-1-phosphate N-acetyltransferase, EC 2.3.1.157
   Acetyl-CoA + D-Glucosamine 1-phosphate -> N-Acetyl-D-glucosamine 1-phosphate + CoA + H+  (cytosol)
   Genes: WP_053972940.1 or WP_053972942.1 or WP_053974055.1

95. UDP-N-acetylglucosamine diphosphorylase, EC 2.7.7.23
   N-Acetyl-D-glucosamine 1-phosphate + H+ + UTP -> Diphosphate + UDP-N-acetyl-D-glucosamine  (cytosol)
   Genes: WP_053972940.1 or WP_053972942.1 or WP_053974055.1

96. UDP-N-acetylglucosamine 1-carboxyvinyltransferase, EC 2.5.1.7
   Phosphoenolpyruvate + UDP-N-acetyl-D-glucosamine -> Phosphate + UDP-N-acetyl-3-O-(1-carboxyvinyl)-D-glucosamine  (cytosol)
   Genes: WP_053974637.1

97. UDP-N-acetylenolpyruvoylglucosamine reductase, EC 1.3.1.98
   H+ + NADPH + UDP-N-acetyl-3-O-(1-carboxyvinyl)-D-glucosamine -> NADP+ + UDP-N-acetylmuramate  (cytosol)
   Genes: WP_053975036.1

98. UDP-N-acetylmuramoyl-L-alanine synthetase, EC 6.3.2.8
   L-Alanine + ATP + UDP-N-acetylmuramate -> ADP + H+ + Phosphate + UDP-N-acetylmuramoyl-L-alanine  (cytosol)
   Genes: WP_053974221.1

99. UDP-N-acetylmuramoyl-L-alanyl-D-glutamate synthetase, EC 6.3.2.9
   ATP + D-Glutamate + UDP-N-acetylmuramoyl-L-alanine -> ADP + H+ + Phosphate + UDP-N-acetylmuramoyl-L-alanyl-D-glutamate  (cytosol)
   Genes: WP_053974218.1

100. UDP-N-acetylmuramoyl-L-alanyl-D-glutamyl-meso-2,6-diaminopimelate synthetase, EC 6.3.2.13
   Meso-2,6-Diaminoheptanedioate + ATP + UDP-N-acetylmuramoyl-L-alanyl-D-glutamate -> ADP + H+ + Phosphate + UDP-N-acetylmuramoyl-L-alanyl-D-gamma-glutamyl-meso-2,6-diaminopimelate  (cytosol)
   Genes: WP_053974216.1

101. Alpha-D-glucose cytidylyltransferase, EC 2.7.7.33
   CTP + D-Glucose 1-phosphate + H+ <-> Diphosphate + CDP-glucose  (cytosol)

102. CDP glucose 4 6 dehydratase, EC 4.2.1.45
   CDP-glucose -> H2O + CDP-4-dehydro-6-deoxy-D-glucose  (cytosol)

103. CDP 4 dehydro 6 deoxyglucose reductase
   H+ + NADH + CDP-4-dehydro-6-deoxy-D-glucose -> H2O + NAD+ + CDP-4-dehydro-3-6-dideoxy-D-glucose  (cytosol)

104. CDP abequose synthase
   H+ + NADH + CDP-4-dehydro-3-6-dideoxy-D-glucose -> NAD+ + CDP-abequose  (cytosol)

105. Glucose-1-phosphate thymidylyltransferase, EC 2.7.7.24
   DTTP + D-Glucose 1-phosphate + H+ -> DTDPglucose + Diphosphate  (cytosol)
   Genes: WP_053972932.1

106. DTDPglucose 4,6-dehydratase, EC 4.2.1.46
   DTDPglucose -> DTDP-4-dehydro-6-deoxy-D-glucose + H2O  (cytosol)
   Genes: WP_053972929.1 or WP_053973065.1 or WP_053973475.1

107. DTDP-4-dehydrorhamnose 3,5-epimerase, EC 5.1.3.13
   DTDP-4-dehydro-6-deoxy-D-glucose -> DTDP-4-dehydro-6-deoxy-L-mannose  (cytosol)
   Genes: WP_053972931.1

108. DTDP-4-dehydrorhamnose reductase, EC 1.1.1.133
   DTDP-4-dehydro-6-deoxy-L-mannose + H+ + NADPH -> DTDP-L-rhamnose + NADP+  (cytosol)
   Genes: WP_053972930.1

109. UTP-glucose-1-phosphate uridylyltransferase (irreversible), EC 2.7.7.9
   D-Glucose 1-phosphate + H+ + UTP -> Diphosphate + UDPglucose  (cytosol)
   Genes: WP_053973466.1

110. UDPglucose 6-dehydrogenase, EC 1.1.1.22
   H2O + 2 NAD+ + UDPglucose -> 3 H+ + 2 NADH + UDP-D-glucuronate  (cytosol)
   Genes: WP_053972951.1

111. Glutamine-fructose-6-phosphate transaminase, EC 2.6.1.16
   D-Fructose 6-phosphate + L-Glutamine -> D-Glucosamine 6-phosphate + L-Glutamate  (cytosol)
   Genes: WP_053973910.1

112. Phosphoglucosamine mutase, EC 5.4.2.10
   D-Glucosamine 1-phosphate <-> D-Glucosamine 6-phosphate  (cytosol)

113. Glutamate racemase, EC 5.1.1.3
   D-Glutamate <-> L-Glutamate  (cytosol)
   Genes: WP_053974095.1

114. O-antigen Acetyl-Transferase
   Acetyl-CoA + Undecaprenyl diphosphate galactose-rhamnose-mannose-abequose -> CoA + Undecaprenyl diphosphate galactose-rhamnose-mannose-abequose-acetyl  (cytosol)

115. Undecaprenyl-diphosphatase
   H2O + Undecaprenyl diphosphate -> H+ + Phosphate + Undecaprenyl phosphate  (cytosol)
   Genes: WP_053973635.1

116. Undecaprenyl-diphosphatase (periplasm)
   H2O + Undecaprenyl diphosphate -> H+ + Phosphate + Undecaprenyl phosphate  (extracellular space)
   Genes: WP_053973635.1

117. GDP-mannose phyrophosphatase, EC 3.6.1.21
   GDP-D-mannose + H2O -> GMP + 2 H+ + D-Mannose 1-phosphate  (cytosol)
   Genes: WP_053975232.1

118. Mannose-1-phosphate guanylyltransferase (GDP), EC 2.7.7.22
   GDP + H+ + D-Mannose 1-phosphate -> GDP-D-mannose + Phosphate  (cytosol)
   Genes: WP_053972942.1